UMP biosynthesis via salvage pathway in Pseudonocardia cypriaca

Class: Pyrimidine metabolism. Proteins placed by automatic annotation (unreviewed entries).

Sub-pathway: UMP from uracil
Step 1 of 1: uracil phosphoribosyltransferase (EC 2.4.2.9). Genes: upp (FB388_6504, A0A543FMJ5)
  UMP + diphosphate = 5-phospho-alpha-D-ribose 1-diphosphate + uracil [RHEA:13017]
